Organism: Xylanimonas oleitrophica. Proteins placed by automatic annotation (unreviewed entries).

Sub-pathway: XMP from IMP
Step 1 of 1: IMP dehydrogenase (EC 1.1.1.205). Genes: guaB (DNL40_00470, A0A2W5WW41)
  IMP + NAD(+) + H2O = XMP + NADH + H(+) [RHEA:11708]

Pathway: XMP biosynthesis via de novo pathway (purine metabolism) in Xylanimonas oleitrophica.
